Glycolysis in Fodinibius halophilus

Class: Carbohydrate degradation. Proteins placed by automatic annotation (unreviewed entries).

Sub-pathway: D-glyceraldehyde 3-phosphate and glycerone phosphate from D-glucose
Step 2 of 4: glucose-6-phosphate isomerase (EC 5.3.1.9). Genes: pgi (G3569_01075, A0A6M1SSM3)
  alpha-D-glucose 6-phosphate = beta-D-fructose 6-phosphate [RHEA:11816]
Step 3 of 4: 6-phosphofructokinase (EC 2.7.1.11). Genes: pfkA (G3569_01560, A0A6M1T1G7), pfkA (G3569_07740, A0A6M1T6H6)
  beta-D-fructose 6-phosphate + ATP = beta-D-fructose 1,6-bisphosphate + ADP + H(+) [RHEA:16109]

Sub-pathway: D-glyceraldehyde 3-phosphate from glycerone phosphate
Step 1 of 1: triose-phosphate isomerase (EC 5.3.1.1). Genes: tpiA (G3569_01495, A0A6M1T9I3)
  D-glyceraldehyde 3-phosphate = dihydroxyacetone phosphate [RHEA:18585]

Sub-pathway: pyruvate from D-glyceraldehyde 3-phosphate
Step 2 of 5: phosphoglycerate kinase (EC 2.7.2.3). Genes: pgk (G3569_00405, A0A6M1STB9)
  (2R)-3-phosphoglycerate + ATP = (2R)-3-phospho-glyceroyl phosphate + ADP [RHEA:14801]
Step 3 of 5: phosphoglycerate mutase (2,3-diphosphoglycerate-dependent) (EC 5.4.2.11); phosphoglycerate mutase (2,3-diphosphoglycerate-independent) (EC 5.4.2.12). Genes: gpmI (G3569_05350, A0A6M1T520)
  (2R)-2-phosphoglycerate = (2R)-3-phosphoglycerate [RHEA:15901]
Step 4 of 5: phosphopyruvate hydratase (EC 4.2.1.11). Genes: eno (G3569_11570, A0A6M1T4M4)
  (2R)-2-phosphoglycerate = phosphoenolpyruvate + H2O [RHEA:10164]
Step 5 of 5: pyruvate kinase (EC 2.7.1.40). Genes: pyk (G3569_05855, A0A6M1SVA8)
  pyruvate + ATP = phosphoenolpyruvate + ADP + H(+) [RHEA:18157]
